# alpha-Linolenic acid metabolism - Plesiomonas shigelloides
KEGG pathway pshi00592
Organism: Plesiomonas shigelloides (Prokaryotes > Bacteria > Enterobacteria > Plesiomonas)
Derived from the reference map by orthology, which does not show that the pathway is active here.
Only part of this genome's gene assignments is listed here.
Class: Metabolism > Lipid metabolism

## Reactions
  3-Oxo-OPC8-CoA => OPC6-CoA. OPC6-CoA + Acetyl-CoA <=> CoA + 3-Oxo-OPC8-CoA (R07891, EC 2.3.1.16). Catalysed by acetyl-CoA acyltransferase: fadI (SAMEA2665130_0901), fadA (SAMEA2665130_3049).
  3-Oxo-OPC6-CoA => OPC4-CoA. OPC4-CoA + Acetyl-CoA <=> CoA + 3-Oxo-OPC6-CoA (R07895, EC 2.3.1.16). Catalysed by acetyl-CoA acyltransferase: fadI, fadA.
  3-Oxo-OPC4-CoA => (+)-7-Isojasmonic acid CoA. (+)-7-Isojasmonic acid CoA + Acetyl-CoA <=> CoA + 3-Oxo-OPC4-CoA (R07899, EC 2.3.1.16). Catalysed by acetyl-CoA acyltransferase: fadI, fadA.
  Phosphatidylcholine => (9Z,12Z,15Z)-Octadecatrienoic acid. Phosphatidylcholine + H2O <=> 1-Acyl-sn-glycero-3-phosphocholine + (9Z,12Z,15Z)-Octadecatrienoic acid (R07859, EC 3.1.1.4). Catalysed by phospholipase A1/A2: pldA (SAMEA2665130_0142).
  Phosphatidylcholine => (9Z,12Z,15Z)-Octadecatrienoic acid. Phosphatidylcholine + H2O <=> 2-Acyl-sn-glycero-3-phosphocholine + (9Z,12Z,15Z)-Octadecatrienoic acid (R07860, EC 3.1.1.32). Catalysed by phospholipase A1/A2: pldA.
